Lipoprotein biosynthesis (diacylglyceryl transfer) in Peteryoungia glycinendophytica

Class: Protein modification. Proteins placed by automatic annotation (unreviewed entries).

Member: phosphatidylglycerol--prolipoprotein diacylglyceryl transferase (EC 2.5.1.145). Genes: lgt (FJQ55_12575, A0A504ULL3)
  L-cysteinyl-[prolipoprotein] + a 1,2-diacyl-sn-glycero-3-phospho-(1'-sn-glycerol) = an S-1,2-diacyl-sn-glyceryl-L-cysteinyl-[prolipoprotein] + sn-glycerol 1-phosphate + H(+) [RHEA:56712]
